Pathway: Selenocompound metabolism - Kutzneria sp. CA-103260
KEGG pathway kut00450
Organism: Kutzneria sp. CA-103260 (Prokaryotes > Bacteria > Actinomycetota > Kutzneria)
Genes are placed on KEGG's reference pathway by orthology. The organism may not use every step.
Class: Metabolism > Metabolism of other amino acids

Reactions:
L-Selenocysteine => L-Alanine + Hydrogen selenide. L-Selenocysteine + Reduced acceptor <=> Hydrogen selenide + L-Alanine + Acceptor (R03599, EC 4.4.1.16). Catalysed by cysteine desulfurase / selenocysteine lyase: sufS (JJ691_39550).
L-Seryl-tRNA(Sec) + Selenophosphoric acid => L-Selenocysteinyl-tRNA(Sec). L-Seryl-tRNA(Sec) + Selenophosphoric acid <=> L-Selenocysteinyl-tRNA(Sec) + Orthophosphate (R08219, EC 2.9.1.1). Catalysed by L-seryl-tRNA(Ser) seleniumtransferase: dgaE (JJ691_31150).
Selenate => Adenylyl selenate. ATP + Selenate <=> Diphosphate + Adenylyl selenate (R04929, EC 2.7.7.4). Catalysed by bifunctional enzyme CysN/CysC: cysC_1 (JJ691_19350); sulfate adenylyltransferase subunit 1: JJ691_12600, cysN (JJ691_57520); sulfate adenylyltransferase subunit 2: JJ691_12590, cysD_1 (JJ691_19360), cysD_2 (JJ691_57510).
Se-Methyl-L-selenocysteine => Methaneselenol. Se-Methyl-L-selenocysteine + H2O <=> Pyruvate + Ammonia + Methaneselenol (R09366, EC 4.4.1.1). Catalysed by cystathionine gamma-lyase: JJ691_92020.
L-Selenocysteine => L-Selenocystathionine. O-Phosphorylhomoserine + L-Selenocysteine <=> L-Selenocystathionine + Orthophosphate (R04944, EC 2.5.1.48). Catalysed by cystathionine gamma-synthase: metB_1 (JJ691_69290).
L-Selenocystathionine => Selenohomocysteine. L-Selenocystathionine + H2O <=> Selenohomocysteine + Ammonia + Pyruvate (R04941, EC 4.4.1.13). Catalysed by cysteine-S-conjugate beta-lyase: JJ691_07230, JJ691_09470.
Selenohomocysteine => L-Selenomethionine. Selenohomocysteine + 5-Methyltetrahydropteroyltri-L-glutamate <=> L-Selenomethionine + Tetrahydropteroyltri-L-glutamate (R09365, EC 2.1.1.13, 2.1.1.14). Catalysed by 5-methyltetrahydrofolate--homocysteine methyltransferase: metH (JJ691_41520); 5-methyltetrahydropteroyltriglutamate--homocysteine methyltransferase: metE (JJ691_54140).
L-Selenomethionine => Methaneselenol. L-Selenomethionine + H2O <=> Methaneselenol + Ammonia + 2-Oxobutanoate (R04770, EC 4.4.1.1, 4.4.1.11). Catalysed by cystathionine gamma-lyase: JJ691_92020; methionine-gamma-lyase: JJ691_26020, JJ691_49770, metB_2 (JJ691_85880).
L-Selenomethionine => Selenomethionyl-tRNA(Met). ATP + L-Selenomethionine + tRNA(Met) <=> AMP + Diphosphate + Selenomethionyl-tRNA(Met) (R04773, EC 6.1.1.10). Catalysed by methionyl-tRNA synthetase: JJ691_28930, metG_1 (JJ691_63170), metG_2 (JJ691_69920).
L-Selenocysteine => L-Selenocystathionine. O-Succinyl-L-homoserine + L-Selenocysteine <=> L-Selenocystathionine + Succinate (R04946, EC 2.5.1.48). Catalysed by cystathionine gamma-synthase: metB_1.
Selenate => Selenite. Selenite + H2O + Ferricytochrome c <=> Selenate + Ferrocytochrome c (R07229, EC 1.97.1.9). Catalysed by putative selenate reductase molybdopterin-binding subunit: JJ691_04150.
Selenite => Hydrogen selenide. Hydrogen selenide + 3 NADP+ + 3 H2O <=> Selenite + 3 NADPH + 5 H+ (R03596, EC 1.8.1.9). Catalysed by thioredoxin reductase (NADPH): JJ691_15130, trxB_2 (JJ691_77830).
Methylselenic acid => Methaneselenol. 2 NADPH + 2 H+ + Methylselenic acid <=> 2 NADP+ + 2 H2O + Methaneselenol (R09372, EC 1.8.1.9). Catalysed by thioredoxin reductase (NADPH): JJ691_15130, trxB_2.
